Path2Models BMID000000142220: Inositol phosphate metabolism
Organism: Octadecabacter antarcticus 307
13 reactions and 15 genes.
The model assigns no subsystems; reactions are grouped by the KEGG pathway of their KEGG reaction, so a group may be only a fragment of its pathway. Arrows are two-way because the pipeline did not curate directions.

reaction | equation | compartment | EC | gene rule | PMID
MNXR5115_i: D-glyceraldehyde-3-phosphate aldose-ketose-isomerase | glycerone phosphate <-> D-glyceraldehyde 3-phosphate | intracellular | 5.3.1.1 | OAN307_c33290 | -
MNXR3546_i: 1D-myo-Inositol 3-phosphate phosphohydrolase | H2O + 1D-myo-inositol 3-phosphate(2-) <-> myo-inositol + phosphate | intracellular | 3.1.3.25 | OAN307_c07670 or OAN307_c34390 or OAN307_c47210 | -
MNXR3109_i: myo-Inositol:NAD+ 2-oxidoreductase | H(+) + NADH(2-) + 2,4,6/3,5-pentahydroxycyclohexanone <-> myo-inositol + NAD(+) | intracellular | 1.1.1.18 | OAN307_c07040 or OAN307_c20140 or OAN307_c36380 | -
MNXR3547_i: 1D-myo-Inositol 4-phosphate phosphohydrolase | H2O + 1D-myo-inositol 4-phosphate(2-) <-> myo-inositol + phosphate | intracellular | 3.1.3.25 | OAN307_c07670 or OAN307_c34390 or OAN307_c47210 | -
MNXR3542_i: 1D-myo-Inositol 1-phosphate phosphohydrolase | H2O + 1D-myo-inositol 1-phosphate(2-) <-> myo-inositol + phosphate | intracellular | 3.1.3.25 | OAN307_c07670 or OAN307_c34390 or OAN307_c47210 | -
MNXR3607_i: 3-Oxopropanoate:NAD+ oxidoreductase (decarboxylating, CoA-acetylating) | CoA + 3-oxopropanoate + NAD(+) <-> NADH(2-) + CO(2) + acetyl-CoA(4-) | intracellular | 1.2.1.-, 1.2.1.18, 1.2.1.27 | OAN307_c28490 | -
MNXR5704_i: 3-Oxopropanoate:NADP+ oxidoreductase (decarboxylating, CoA-acetylating) | CO(2) + acetyl-CoA(4-) + NADPH <-> CoA + 3-oxopropanoate + NADP(+) | intracellular | 1.2.1.-, 1.2.1.18 | OAN307_c28490 | -
MNXR36685_i: D-chiro-inositol:NAD+ oxidoreductase | H(+) + NADH(2-) + 2D-2,3,5/4,6-pentahydroxycyclohexanone <-> 1D-chiro-inositol + NAD(+) | intracellular | 1.1.1.18, 1.1.1.n6 | OAN307_c07040 or OAN307_c20140 or OAN307_c36380 | -
MNXR57735_i: 2,4,6/3,5-Pentahydroxycyclohexanone hydro-lyase | H(+) + 3D-3,5/4-trihydroxycyclohexane-1,2-dione + H2O <-> 2,4,6/3,5-pentahydroxycyclohexanone | intracellular | 4.2.1.44 | OAN307_c07110 or OAN307_c20040 | -
MNXR36686_i: R09952 | 2,4,6/3,5-pentahydroxycyclohexanone <-> 2D-2,3,5/4,6-pentahydroxycyclohexanone | intracellular | 5.3.99.-, 5.3.99.n1 | OAN307_c20150 | -
MNXR60863_i: 3D-(3,5/4)-Trihydroxycyclohexane-1,2-dione acylhydrolase (decyclizing) | H(+) + 3D-3,5/4-trihydroxycyclohexane-1,2-dione + H2O <-> H(+) + 5-deoxy-D-glucuronate | intracellular | 3.7.1.-, 3.7.1.n2 | OAN307_c07090 or OAN307_c20030 | -
MNXR18179_i: 5-Deoxy-glucuranate isomerase | 5-dehydro-2-deoxy-D-gluconate <-> 5-deoxy-D-glucuronate | intracellular | 5.3.1.-, 5.3.1.n1 | OAN307_c07060 | -
MNXR8291_i: ATP:5-dehydro-2-deoxy-D-gluconate 6-phosphotransferase | H(+) + 6-phosphonato-5-dehydro-2-deoxy-D-gluconate(3-) + ADP <-> 5-dehydro-2-deoxy-D-gluconate + ATP | intracellular | 2.7.1.92 | OAN307_c07070 | -

Genes: OAN307_c33290, OAN307_c28490, OAN307_c07670, OAN307_c34390, OAN307_c47210, OAN307_c07040, OAN307_c20140, OAN307_c36380, OAN307_c07110, OAN307_c20040, OAN307_c07090, OAN307_c20030, OAN307_c07060, OAN307_c07070, OAN307_c20150